# Histidine metabolism - Hirschia baltica
KEGG pathway hba00340
Organism: Hirschia baltica (Prokaryotes > Bacteria > Alphaproteobacteria > Hirschia)
Derived from the reference map by orthology, which does not show that the pathway is active here.
Class: Metabolism > Amino acid metabolism

Histidine biosynthesis, PRPP => histidine (module M00026, partly present)
Step 1: 5-Phospho-alpha-D-ribose 1-diphosphate <=> 1-(5-Phospho-D-ribosyl)-ATP. 1-(5-Phospho-D-ribosyl)-ATP + Diphosphate <=> ATP + 5-Phospho-alpha-D-ribose 1-diphosphate (R01071, EC 2.4.2.17). Catalysed by ATP phosphoribosyltransferase: Hbal_0957; ATP phosphoribosyltransferase regulatory subunit: Hbal_0956.
Step 2: 1-(5-Phospho-D-ribosyl)-ATP => Phosphoribosyl-AMP. 1-(5-Phospho-D-ribosyl)-ATP + H2O <=> Phosphoribosyl-AMP + Diphosphate (R04035, EC 3.6.1.31). Catalysed by phosphoribosyl-ATP pyrophosphohydrolase: Hbal_3139.
Step 3: Phosphoribosyl-AMP => 5-(5-Phospho-D-ribosylaminoformimino)-1-(5-phosphoribosyl)-imidazole-4-carboxamide. Phosphoribosyl-AMP + H2O <=> 5-(5-Phospho-D-ribosylaminoformimino)-1-(5-phosphoribosyl)-imidazole-4-carboxamide (R04037, EC 3.5.4.19). Catalysed by phosphoribosyl-AMP cyclohydrolase: Hbal_2382.
Step 4: 5-(5-Phospho-D-ribosylaminoformimino)-1-(5-phosphoribosyl)-imidazole-4-carboxamide <=> N-(5'-Phospho-D-1'-ribulosylformimino)-5-amino-1-(5''-phospho-D-ribosyl)-4-imidazolecarboxamide (R04640, EC 5.3.1.16). Catalysed by phosphoribosylformimino-5-aminoimidazole carboxamide ribotide isomerase: Hbal_3135.
Step 5: N-(5'-Phospho-D-1'-ribulosylformimino)-5-amino-1-(5''-phospho-D-ribosyl)-4-imidazolecarboxamide => D-erythro-1-(Imidazol-4-yl)glycerol 3-phosphate. N-(5'-Phospho-D-1'-ribulosylformimino)-5-amino-1-(5''-phospho-D-ribosyl)-4-imidazolecarboxamide + L-Glutamine <=> D-erythro-1-(Imidazol-4-yl)glycerol 3-phosphate + 1-(5'-Phosphoribosyl)-5-amino-4-imidazolecarboxamide + L-Glutamate (R04558, EC 4.3.2.10). Catalysed by imidazole glycerol-phosphate synthase subunit HisF: Hbal_3138; imidazole glycerol-phosphate synthase subunit HisH: Hbal_3134.
Step 6: D-erythro-1-(Imidazol-4-yl)glycerol 3-phosphate => 3-(Imidazol-4-yl)-2-oxopropyl phosphate. D-erythro-1-(Imidazol-4-yl)glycerol 3-phosphate <=> 3-(Imidazol-4-yl)-2-oxopropyl phosphate + H2O (R03457, EC 4.2.1.19). Catalysed by imidazoleglycerol-phosphate dehydratase: Hbal_3133.
Step 7: 3-(Imidazol-4-yl)-2-oxopropyl phosphate <=> L-Histidinol phosphate. L-Histidinol phosphate + 2-Oxoglutarate <=> 3-(Imidazol-4-yl)-2-oxopropyl phosphate + L-Glutamate (R03243, EC 2.6.1.9). Catalysed by histidinol-phosphate aminotransferase: Hbal_0227.
Step 8: L-Histidinol phosphate => L-Histidinol. Reaction R03013. No gene is listed for this step.
Step 9: L-Histidinol => L-Histidinal. L-Histidinol + NAD+ <=> L-Histidinal + NADH + H+ (R03012, EC 1.1.1.23). Catalysed by histidinol dehydrogenase: Hbal_1769.
Step 10: L-Histidinal => L-Histidine. L-Histidinal + H2O + NAD+ <=> L-Histidine + NADH + H+ (R01163, EC 1.1.1.23). Catalysed by histidinol dehydrogenase: Hbal_1769.

Further reactions
* L-Histidine => Urocanate. L-Histidine <=> Urocanate + Ammonia (R01168, EC 4.3.1.3). Catalysed by histidine ammonia-lyase: Hbal_1315.
* L-Glutamate + L-Cysteine => gamma-L-Glutamyl-L-cysteine. ATP + L-Glutamate + L-Cysteine <=> ADP + Orthophosphate + gamma-L-Glutamyl-L-cysteine (R00894, EC 6.3.2.2). Catalysed by glutamate---cysteine ligase: Hbal_1019.
* L-Histidine => Hercynine. L-Histidine + 3 S-Adenosyl-L-methionine + H+ <=> Hercynine + 3 S-Adenosyl-L-homocysteine (R01169, EC 2.1.1.44). Catalysed by L-histidine Nalpha-methyltransferase: Hbal_2857.
